# Biotin metabolism - Endosymbiont 'TC1' of Trimyema compressum
KEGG pathway ett00780
Organism: Endosymbiont 'TC1' of Trimyema compressum (Prokaryotes > Bacteria > other Bacillota > unclassified Bacillota)
The steps and any description are KEGG's general ones. This genome's genes are matched to them by orthology.
Only part of this genome's gene assignments is listed here.
Class: Metabolism > Metabolism of cofactors and vitamins

## Pimeloyl-ACP biosynthesis, BioC-BioH pathway, malonyl-ACP => pimeloyl-ACP (module M00572, partly present)
1) Malonyl-[acyl-carrier protein] => Malonyl-[acp] methyl ester. Reaction R09543.
2) Malonyl-[acp] methyl ester => 3-Ketoglutaryl-[acp] methyl ester. Malonyl-[acp] methyl ester + Malonyl-[acyl-carrier protein] <=> 3-Ketoglutaryl-[acp] methyl ester + CO2 + Acyl-carrier protein (R10115, EC 2.3.1.179). Catalysed by 3-oxoacyl-[acyl-carrier-protein] synthase II: AZF37_09085.
3) 3-Ketoglutaryl-[acp] methyl ester => 3-Hydroxyglutaryl-[acp] methyl ester. 3-Ketoglutaryl-[acp] methyl ester + NADPH + H+ <=> 3-Hydroxyglutaryl-[acp] methyl ester + NADP+ (R10116, EC 1.1.1.100). Catalysed by 3-oxoacyl-[acyl-carrier protein] reductase: AZF37_00395, AZF37_01270, AZF37_09090.
4) 3-Hydroxyglutaryl-[acp] methyl ester => Enoylglutaryl-[acp] methyl ester. 3-Hydroxyglutaryl-[acp] methyl ester <=> Enoylglutaryl-[acp] methyl ester + H2O (R10117, EC 4.2.1.59). Catalysed by 3-hydroxyacyl-[acyl-carrier-protein] dehydratase: AZF37_09080.
5) Enoylglutaryl-[acp] methyl ester => Glutaryl-[acp] methyl ester. Reaction R10118.
6) Glutaryl-[acp] methyl ester => 3-Ketopimeloyl-[acp] methyl ester. Glutaryl-[acp] methyl ester + Malonyl-[acyl-carrier protein] <=> 3-Ketopimeloyl-[acp] methyl ester + CO2 + Acyl-carrier protein (R10119, EC 2.3.1.179). Catalysed by 3-oxoacyl-[acyl-carrier-protein] synthase II: AZF37_09085.
7) 3-Ketopimeloyl-[acp] methyl ester => 3-Hydroxypimeloyl-[acp] methyl ester. 3-Ketopimeloyl-[acp] methyl ester + NADPH + H+ <=> 3-Hydroxypimeloyl-[acp] methyl ester + NADP+ (R10120, EC 1.1.1.100). Catalysed by 3-oxoacyl-[acyl-carrier protein] reductase: AZF37_00395, AZF37_01270, AZF37_09090.
8) 3-Hydroxypimeloyl-[acp] methyl ester => Enoylpimeloyl-[acp] methyl ester. 3-Hydroxypimeloyl-[acp] methyl ester <=> Enoylpimeloyl-[acp] methyl ester + H2O (R10121, EC 4.2.1.59). Catalysed by 3-hydroxyacyl-[acyl-carrier-protein] dehydratase: AZF37_09080.
9) Enoylpimeloyl-[acp] methyl ester => Pimeloyl-[acyl-carrier protein] methyl ester. Reaction R10122.
10) Pimeloyl-[acyl-carrier protein] methyl ester => Pimeloyl-[acyl-carrier protein]. Reaction R09725.

## Further reactions
- Biotin => Biotinyl-5'-AMP. ATP + Biotin <=> Diphosphate + Biotinyl-5'-AMP (R01074, EC 6.3.4.15). Catalysed by BirA family transcriptional regulator, biotin operon repressor / biotin---[acetyl-CoA-carboxylase] ligase: AZF37_04950.
- Biotinyl-5'-AMP => Holo-[carboxylase]. Biotinyl-5'-AMP + Apo-[carboxylase] <=> AMP + Holo-[carboxylase] (R05145, EC 6.3.4.15). Catalysed by BirA family transcriptional regulator, biotin operon repressor / biotin---[acetyl-CoA-carboxylase] ligase: AZF37_04950.
